Organism: Fragaria vesca
Source: MapMan bin assignment (PLAZA 5.0)

Component (1):
FvH4_5g35831

Component NUF2 (2):
FvH4_6g25020 FvH4_7g06682

Component SPC25 (2):
FvH4_5g05820, FvH4_6g24101

Component MUN/SPC24 (2):
FvH4_6g10920 FvH4_6g10921

MapMan bin: Cell cycle organisation > mitosis and meiosis > chromosome segregation > kinetochore proteins > NDC80 outer kinetochore complex
Identifier: 13.3.2.3.2
Parent bin: Cell cycle organisation > mitosis and meiosis > chromosome segregation > kinetochore proteins
Child terms with annotated genes: Cell cycle organisation > mitosis and meiosis > chromosome segregation > kinetochore proteins > NDC80 outer kinetochore complex > component NDC80 (1); Cell cycle organisation > mitosis and meiosis > chromosome segregation > kinetochore proteins > NDC80 outer kinetochore complex > component NUF2 (2); Cell cycle organisation > mitosis and meiosis > chromosome segregation > kinetochore proteins > NDC80 outer kinetochore complex > component SPC25 (2); Cell cycle organisation > mitosis and meiosis > chromosome segregation > kinetochore proteins > NDC80 outer kinetochore complex > component MUN/SPC24 (2)
